Organism: Capnocytophaga felis. Proteins placed by automatic annotation (unreviewed entries).

Sub-pathway: 2-amino-4-hydroxy-6-hydroxymethyl-7,8-dihydropteridine diphosphate from 7,8-dihydroneopterin triphosphate
Step 3 of 4: dihydroneopterin aldolase (EC 4.1.2.25). Genes: folB (RCZ01_13870, A0A5M4BA07)
  7,8-dihydroneopterin = 6-hydroxymethyl-7,8-dihydropterin + glycolaldehyde [RHEA:10540]

Sub-pathway: 5,6,7,8-tetrahydrofolate from 7,8-dihydrofolate
Step 1 of 1: dihydrofolate reductase (EC 1.5.1.3). Genes: dfrA (RCZ01_03210, A0A5M4B621)
  (6S)-5,6,7,8-tetrahydrofolate + NADP(+) = 7,8-dihydrofolate + NADPH + H(+) [RHEA:15009]

Not placed at a step:
Other members. Genes: RCZ01_03350 (A0A5M4B5Z3)

Pathway: tetrahydrofolate biosynthesis (cofactor biosynthesis) in Capnocytophaga felis.
